Organism: Rattus rattus
Source: Rat Genome Database Pathway Ontology annotations
Evidence codes: ISO sequence orthology

Genes annotated directly: ISO from PID (46):
- Aifm1 (apoptosis inducing factor mitochondria associated 1)
- Akt1 (AKT serine/threonine kinase 1)
- Asah1 (N-acylsphingosine amidohydrolase 1)
- Bad (BCL2 associated agonist of cell death)
- Bag4 (BAG cochaperone 4)
- Bax (BCL2 associated X, apoptosis regulator)
- Bid (BH3 interacting domain death agonist)
- Casp8 (caspase 8)
- Cradd (CARD and death domain containing adaptor protein)
- Ctsd (cathepsin D)
- Egf (epidermal growth factor)
- Eif2a (eukaryotic translation initiation factor 2A)
- Eif2ak2 (eukaryotic translation initiation factor 2 alpha kinase 2)
- Fadd (Fas associated via death domain)
- Igf1 (insulin like growth factor 1)
- Ksr1 (kinase suppressor of ras 1)
- LOC116903823 (cytochrome c, somatic)
- Madd (MAP kinase activating death domain)
- Map2k1 (mitogen-activated protein kinase kinase 1)
- Map2k2 (mitogen-activated protein kinase kinase 2)
- Map2k4 (mitogen-activated protein kinase kinase 4)
- Map3k1 (mitogen-activated protein kinase kinase kinase 1)
- Map4k4 (mitogen-activated protein kinase kinase kinase kinase 4)
- Mapk1 (mitogen-activated protein kinase 1)
- Mapk3 (mitogen-activated protein kinase 3)
- Mapk8 (mitogen-activated protein kinase 8)
- Myc (MYC proto-oncogene, bHLH transcription factor)
- Nfkb1 (nuclear factor kappa B subunit 1)
- Nfkbia (NFKB inhibitor alpha)
- Nsmaf (neutral sphingomyelinase activation associated factor)
- Pawr (pro-apoptotic WT1 regulator)
- Pdgfa (platelet derived growth factor subunit A)
- Prkcd (protein kinase C delta)
- Prkcz (protein kinase C zeta)
- Prkra (protein activator of interferon induced protein kinase EIF2AK2)
- Raf1 (Raf-1 proto-oncogene, serine/threonine kinase)
- Rb1 (RB transcriptional corepressor 1)
- Rela (RELA proto-oncogene, NF-kB subunit)
- Ripk1 (receptor interacting serine/threonine kinase 1)
- Smpd1 (sphingomyelin phosphodiesterase 1)
- Smpd3 (sphingomyelin phosphodiesterase 3)
- Sphk2 (sphingosine kinase 2)
- Tnf (tumor necrosis factor)
- Tnfrsf1a (TNF receptor superfamily member 1A)
- Tradd (TNFRSF1A associated via death domain)
- Traf2 (TNF receptor associated factor 2)

Pathway: ceramide signaling pathway
Ceramide signaling can act as a lipid second messenger or as a mediator of various cellular signaling pathways by promoting receptor clustering. The pathway plays important roles in apoptosis.
Identifier: PW:0000961
Parent terms: is a signaling pathway involving second messengers; is a lipid signaling pathway
